MapMan bin: protein > synthesis > ribosomal protein > prokaryotic > unknown organellar > 50S subunit > L15
Species: Chlamydomonas reinhardtii
Database: MapMan bin assignment (MapMan 3, JGI v5.5)
Identifier: 29.2.1.1.3.2.15
Parent bin: protein > synthesis > ribosomal protein > prokaryotic > unknown organellar > 50S subunit

Genes assigned to this bin (1):
- CHLRE_11g476800v5 (uncharacterized protein)
